Organism: Pseudothermotoga lettingae TMO. Proteins placed by automatic annotation (unreviewed entries).

Member: phosphate propanoyltransferase (EC 2.3.1.222). Genes: Tlet_1595 (A8F7L5)
  propanoyl-CoA + phosphate = propanoyl phosphate + CoA [RHEA:28046]

Pathway: 1,2-propanediol degradation (polyol metabolism) in Pseudothermotoga lettingae TMO.
